PAOs oxidise polyamines to amines

Organism: Canis familiaris
Source: Reactome R-CFA-141334; GO: xenobiotic metabolic process (GO:0006805)

Inferred computationally, by protein orthology, from the curated human pathway; names of forms and residue numbers follow that pathway's proteins.

Part of: Amine Oxidase reactions

Evidence (PubMed): 11468017, 6206782

Steps (the source gives no order):

(1) PAO:FAD oxidises NASPM to PTCN
Inputs: H2O + O2 + NASPM
Outputs: PTCN + 3AAPNAL + H2O2
Compartment: peroxisomal matrix
Catalysed by: PAOX:FAD, N(1)-acetylpolyamine oxidase activity (EC 1.5.3.13)
Where:
  NASPM = N(1)-acetylspermidinium(2+)
  PTCN = 1,4-butanediammonium
  3AAPNAL = 3-acetamidopropanal
  PAOX:FAD = complex of FAD(3-), PAOX
Evidence (PubMed): 12477380

(2) PAOX:FAD oxidises NASPN to SPM
Inputs: H2O + O2 + NASPN
Outputs: SPM + 3AAPNAL + H2O2
Compartment: peroxisomal matrix
Catalysed by: PAOX:FAD, N(1)-acetylpolyamine oxidase activity (EC 1.5.3.13)
Where:
  NASPN = N(1)-acetylsperminium(3+)
  SPM = spermidine(3+)
Evidence (PubMed): 12477380

(3) SMOX-3 oxidises SPN to SPM
Inputs: SPN + H2O + O2
Outputs: SPM + H2O2 + 3APAL
Compartment: peroxisomal matrix
Catalysed by: SMOX-3 [cytosol], spermine oxidase activity (EC 1.5.3.16)
Where:
  SPN = spermine(4+)
  3APAL = 3-ammoniopropanal
Evidence (PubMed): 12727196, 12141946, 11454677

Members (2): PAOX, SMOX